AGORA2 Pseudomonas putida PC2: CoA synthesis
Organism: Pseudomonas putida PC2
11 reactions and 11 genes.
Reactions are grouped by the subsystem they have in other AGORA2 strains.

1. 3-methyl-2-oxobutanoate hydroxymethyltransferase (MOHMT), EC 2.1.2.11
   3-methyl-2-oxobutanoate + Water + 5,10-Methylenetetrahydrofolate -> 2-Dehydropantoate + 5,6,7,8-Tetrahydrofolate  (cytoplasm)
   Genes: Pseudomonas_putida_PC2__.RAST.CDS.1192
   MetaNetX MNXR3626

2. 2 dehydropantoate 2 reductase (DPRr), EC 1.1.1.169
   2-Dehydropantoate + proton + Nicotinamide adenine dinucleotide phosphate - reduced <-> Nicotinamide adenine dinucleotide phosphate + (R)-Pantoate  (cytoplasm)
   Genes: Pseudomonas_putida_PC2__.RAST.CDS.1215 or Pseudomonas_putida_PC2__.RAST.CDS.4622 or Pseudomonas_putida_PC2__.RAST.CDS.2289
   MetaNetX MNXR1788

3. pantothenate synthase (PANTS), EC 6.3.2.1
   beta-alanine + ATP + (R)-Pantoate -> AMP + proton + (R)-Pantothenate + Diphosphate  (cytoplasm)
   Genes: Pseudomonas_putida_PC2__.RAST.CDS.1191
   MetaNetX MNXR4088

4. Pantothenate Kinase (PNTK), EC 2.7.1.33
   ATP + (R)-Pantothenate -> D-4-Phosphopantothenate + ADP + proton  (cytoplasm)
   Genes: Pseudomonas_putida_PC2__.RAST.CDS.921
   Rhea 16376; KEGG R03018; MetaNetX MNXR103050

5. Phosphopantothenate-Cysteine Ligase (PPNCL3), EC 6.3.2.-, 6.3.2.5
   D-4-Phosphopantothenate + ATP + L-cysteine -> N-((R)-4-Phosphopantothenoyl)-L-cysteine + AMP + proton + Diphosphate  (cytoplasm)
   Genes: Pseudomonas_putida_PC2__.RAST.CDS.540
   Rhea 25159; KEGG R04230; MetaNetX MNXR103120

6. Phosphopantothenoylcysteine Decarboxylase (PPCDC), EC 4.1.1.36
   N-((R)-4-Phosphopantothenoyl)-L-cysteine + proton -> Carbon dioxide + Pantetheine 4-phosphate  (cytoplasm)
   Genes: Pseudomonas_putida_PC2__.RAST.CDS.540 and Pseudomonas_putida_PC2__.RAST.CDS.540
   Rhea 16796; KEGG R03269; MetaNetX MNXR103098

7. Phosphopantetheine Adenylyltransferase (Ec 2.7.7.3) (PTPAT)
   ATP + proton + Pantetheine 4-phosphate -> Dephospho-CoA + Diphosphate  (cytoplasm)
   Genes: Pseudomonas_putida_PC2__.RAST.CDS.206
   MetaNetX MNXR4514

8. Dephospho Coenzyme A Kinase (DPCOAK), EC 2.7.1.24
   ATP + Dephospho-CoA -> ADP + Coenzyme A + proton  (cytoplasm)
   Genes: Pseudomonas_putida_PC2__.RAST.CDS.1347
   Rhea 18248; KEGG R00130; MetaNetX MNXR97762

9. (R)-4-Phosphopantothenate:L-Cysteine Ligase Ec:6.3.2.5 (r0671)
   D-4-Phosphopantothenate + CTP + L-cysteine -> N-((R)-4-Phosphopantothenoyl)-L-cysteine + CMP + proton + Diphosphate  (cytoplasm)
   Genes: Pseudomonas_putida_PC2__.RAST.CDS.540
   MetaNetX MNXR4400

10. acyl-carrier protein synthase (ACPS1), EC 2.7.8.7
   apoprotein + Coenzyme A -> acyl carrier protein + proton + adenosine 3,5-bismonophosphate(4-)  (cytoplasm)
   Genes: Pseudomonas_putida_PC2__.RAST.CDS.1822
   MetaNetX MNXR81542

11. [acyl-carrier-protein] phosphodiesterase (ACPpds), EC 3.1.4.14
   acyl carrier protein + Water -> apoprotein + proton + Pantetheine 4-phosphate  (cytoplasm)
   Genes: Pseudomonas_putida_PC2__.RAST.CDS.4581
   MetaNetX MNXR81549